A KEGG organism pathway
Organism: Olsenella uli (Prokaryotes > Bacteria > Actinomycetota > Olsenella)
Genes are placed on KEGG's reference pathway by orthology. The organism may not use every step.

Interactions and regulation (reference wiring, genes placed by orthology)
  Key: -> activation, -| inhibition, => induced expression, =| repressed expression, --- binding, -+- dissociation, ..> indirect effect, -/- lost interaction, ... state change.
  Olsu_0922 [iscS]/Olsu_1258 [iscS] -> Olsu_0984 [thiI]

Genes
  Olsu_0922: Cysteine desulfurase [K04487; EC 2.8.1.7]
  Olsu_1258: Cysteine desulfurase [K04487; EC 2.8.1.7]
  Olsu_1257: tRNA (5-methylaminomethyl-2-thiouridylate)-methyltransferase [K00566; EC 2.8.1.13]
  Olsu_0984: thiamine biosynthesis/tRNA modification protein ThiI [K03151; EC 2.8.1.4]

Name of this pathway: Sulfur relay system - Olsenella uli
KEGG pathway ols04122
Class: Genetic Information Processing > Folding, sorting and degradation
